Organism: Cardamine hirsuta
Source: MapMan bin assignment (PLAZA 5.0)

Medium-chain acyl-ACP synthetase (2):
CARHR220060, CARHR099770

MapMan bin: Lipid metabolism > fatty acid biosynthesis > plastidial fatty acid synthase (ptFAS) system > elongation of exogenous fatty acid chains
Identifier: 5.1.4.6
Parent bin: Lipid metabolism > fatty acid biosynthesis > plastidial fatty acid synthase (ptFAS) system
Child terms with annotated genes: Lipid metabolism > fatty acid biosynthesis > plastidial fatty acid synthase (ptFAS) system > elongation of exogenous fatty acid chains > medium-chain acyl-ACP synthetase (2)
